# Cellular respiration > oxidative phosphorylation > NADH dehydrogenase complex > non-core modules > beta subcomplex

Organism: Glycine max
Source: MapMan bin assignment (MapMan store resource 533)

Cellular respiration > oxidative phosphorylation > NADH dehydrogenase complex > non-core modules > beta subcomplex > component NDUFB1/MNLL (2):
LOC100306111, LOC100819728

Cellular respiration > oxidative phosphorylation > NADH dehydrogenase complex > non-core modules > beta subcomplex > component NDUFB11/ESSS (2):
LOC100817993, LOC100811405

Cellular respiration > oxidative phosphorylation > NADH dehydrogenase complex > non-core modules > beta subcomplex > component NDUFB2/AGGG (2):
- LOC100305691 (NADH dehydrogenase [ubiquinone] 1 beta subcomplex subunit 2)
- LOC100499828 (NADH dehydrogenase [ubiquinone] 1 beta subcomplex subunit 2)

Cellular respiration > oxidative phosphorylation > NADH dehydrogenase complex > non-core modules > beta subcomplex > component NDUFB3/B12 (1):
- LOC100306452 (NADH dehydrogenase [ubiquinone] 1 beta subcomplex subunit 3-B)

Cellular respiration > oxidative phosphorylation > NADH dehydrogenase complex > non-core modules > beta subcomplex > component NDUFB4/B15 (1):
- LOC100306283 (uncharacterized LOC100306283)

Cellular respiration > oxidative phosphorylation > NADH dehydrogenase complex > non-core modules > beta subcomplex > component NDUFB5/SGDH (2):
LOC100306294, LOC100781005

Cellular respiration > oxidative phosphorylation > NADH dehydrogenase complex > non-core modules > beta subcomplex > component NDUFB7/B18 (1):
- LOC100306450 (uncharacterized LOC100306450)

Cellular respiration > oxidative phosphorylation > NADH dehydrogenase complex > non-core modules > beta subcomplex > component NDUFB8/ASHI (2):
LOC100306514 LOC100499749

Cellular respiration > oxidative phosphorylation > NADH dehydrogenase complex > non-core modules > beta subcomplex > component NDUFB9/B22 (2):
LOC100305723, LOC100527776

Cellular respiration > oxidative phosphorylation > NADH dehydrogenase complex > non-core modules > beta subcomplex > component NDUFB10/PDSW (2):
LOC100500620, LOC100526869

Identifier: 2.4.1.4.2
Parent bin: Cellular respiration > oxidative phosphorylation > NADH dehydrogenase complex > non-core modules
Child terms with annotated genes: Cellular respiration > oxidative phosphorylation > NADH dehydrogenase complex > non-core modules > beta subcomplex > component NDUFB1/MNLL (2); Cellular respiration > oxidative phosphorylation > NADH dehydrogenase complex > non-core modules > beta subcomplex > component NDUFB11/ESSS (2); Cellular respiration > oxidative phosphorylation > NADH dehydrogenase complex > non-core modules > beta subcomplex > component NDUFB2/AGGG (2); Cellular respiration > oxidative phosphorylation > NADH dehydrogenase complex > non-core modules > beta subcomplex > component NDUFB3/B12 (1); Cellular respiration > oxidative phosphorylation > NADH dehydrogenase complex > non-core modules > beta subcomplex > component NDUFB4/B15 (1); Cellular respiration > oxidative phosphorylation > NADH dehydrogenase complex > non-core modules > beta subcomplex > component NDUFB5/SGDH (2); Cellular respiration > oxidative phosphorylation > NADH dehydrogenase complex > non-core modules > beta subcomplex > component NDUFB7/B18 (1); Cellular respiration > oxidative phosphorylation > NADH dehydrogenase complex > non-core modules > beta subcomplex > component NDUFB8/ASHI (2); Cellular respiration > oxidative phosphorylation > NADH dehydrogenase complex > non-core modules > beta subcomplex > component NDUFB9/B22 (2); Cellular respiration > oxidative phosphorylation > NADH dehydrogenase complex > non-core modules > beta subcomplex > component NDUFB10/PDSW (2)
